A KEGG organism pathway
Organism: Mycobacterium lepraemurium (Prokaryotes > Bacteria > Actinomycetota > Mycobacterium)
Derived from the reference map by orthology, which does not show that the pathway is active here.

Reactions:
  D-Glucose 1-phosphate => dTDP-glucose. dTTP + D-Glucose 1-phosphate <=> Diphosphate + dTDP-glucose (R02328, EC 2.7.7.24). Catalysed by glucose-1-phosphate thymidylyltransferase: MLM_3982.
  dTDP-glucose => dTDP-4-oxo-6-deoxy-D-glucose. dTDP-glucose <=> dTDP-4-oxo-6-deoxy-D-glucose + H2O (R06513, EC 4.2.1.46). Catalysed by dTDP-glucose 4,6-dehydratase: MLM_3569.

Compounds on the reference map, across all species:
D-Glucose 1-phosphate; dTDP-glucose; dTDP-4-amino-4,6-dideoxy-D-glucose; Acarbose; dTDP-4-oxo-6-deoxy-D-glucose; Validamycin A; 2-epi-5-epi-Valiolone; 2-epi-5-epi-Valiolone 7-phosphate; 5-epi-Valiolone 7-phosphate; 5-epi-Valiolone; 2-Keto-5-epi-valiolone; Valienone; Valienone 7-phosphate; Salbostatin; Cetoniacytone A; Validoxylamine A; alpha-D-Sedoheptulopyranose 7-phosphate; Acarbose 7IV-phosphate; 5-epi-Valiolol 7-phosphate; 1-epi-Valienol 7-phosphate; 1,7-Diphospho-1-epi-valienol; NDP-1-epi-valienol 7-phosphate; dTDP-acarviose-7-phosphate; 1-epi-Valienol 1-phosphate; NDP-1-epi-valienol; Salbostatin 6'-phosphate; Validamine 7-phosphate; Validone 7-phosphate; Validoxylamine A 7'-phosphate; 2-Amino-5-epi-valiolone; 2-Aminovalienone; Cetoniacytone B; Validamycin B; Valienol 1-phosphate; GDP-valienol; Valienol 7-phosphate

Name of this pathway: Acarbose and validamycin biosynthesis - Mycobacterium lepraemurium
KEGG pathway mlp00525
Class: Metabolism > Biosynthesis of other secondary metabolites

Related pathways:
  Pentose phosphate pathway; Amino sugar and nucleotide sugar metabolism
